Methane metabolism in Photobacterium phosphoreum
Subsystem of Photobacterium_phosphoreum_MAG_03__testmultiplegenomes_RAST_fbamodel_SEED_model (TheMEMOLab/SalmonMicrobialGenomeAtlas_SMGA), a genome-scale metabolic model of Photobacterium phosphoreum. It holds 7 reactions and 16 genes.
The model file names no subsystems; reactions are grouped by the subsystem or pathway that their identifiers have in BiGG, VMH, KEGG or MetaCyc, so a group may be only a fragment of its pathway.

- Coenzyme F420 + H2 <-> Reduced coenzyme F420 in the cytosol_0. Hydrogen Coenzyme F420 oxidoreductase (EC 1.12.98.1), encoded by Photobacterium_phosphoreum_MAG_03__testmultiplegenomes.RAST.CDS.2062 or Photobacterium_phosphoreum_MAG_03__testmultiplegenomes.RAST.CDS.1565 or Photobacterium_phosphoreum_MAG_03__testmultiplegenomes.RAST.CDS.1820.
- ATP + D-fructose-6-phosphate -> ADP + H+ + D-fructose-1,6-bisphosphate in the cytosol_0. ATP:D-fructose-6-phosphate 1-phosphotransferase (EC 2.7.1.11), encoded by Photobacterium_phosphoreum_MAG_03__testmultiplegenomes.RAST.CDS.4853.
- H2O + D-fructose-1,6-bisphosphate -> Phosphate + D-fructose-6-phosphate in the cytosol_0. D-Fructose-1,6-bisphosphate 1-phosphohydrolase (EC 3.1.3.11), encoded by Photobacterium_phosphoreum_MAG_03__testmultiplegenomes.RAST.CDS.3978 or Photobacterium_phosphoreum_MAG_03__testmultiplegenomes.RAST.CDS.4847.
- D-fructose-1,6-bisphosphate <-> Glycerone-phosphate + Glyceraldehyde3-phosphate in the cytosol_0. D fructose 1 6 bisphosphate D glyceraldehyde 3 phosphate lyase glycerone phosphate forming (EC 4.1.2.13), encoded by Photobacterium_phosphoreum_MAG_03__testmultiplegenomes.RAST.CDS.1656 or Photobacterium_phosphoreum_MAG_03__testmultiplegenomes.RAST.CDS.3847.
- NAD + S-(Hydroxymethyl)glutathione <-> NADH + H+ + S-Formylglutathione in the cytosol_0. S-(hydroxymethyl)glutathione dehydrogenase (EC 1.-.-.-, 1.1.1.284), encoded by Photobacterium_phosphoreum_MAG_03__testmultiplegenomes.RAST.CDS.4194 or Photobacterium_phosphoreum_MAG_03__testmultiplegenomes.RAST.CDS.3162 or Photobacterium_phosphoreum_MAG_03__testmultiplegenomes.RAST.CDS.3879 or Photobacterium_phosphoreum_MAG_03__testmultiplegenomes.RAST.CDS.596 or Photobacterium_phosphoreum_MAG_03__testmultiplegenomes.RAST.CDS.2254.
- H2O + S-Formylglutathione <-> GSH + Formate + H+ in the cytosol_0. S-Formylglutathione hydrolase (EC 3.1.2.12), encoded by Photobacterium_phosphoreum_MAG_03__testmultiplegenomes.RAST.CDS.2253.
- GSH + Formaldehyde <-> S-(Hydroxymethyl)glutathione in the cytosol_0. S-(hydroxymethyl)glutathione synthase (EC 4.4.1.22), encoded by Photobacterium_phosphoreum_MAG_03__testmultiplegenomes.RAST.CDS.4195 or Photobacterium_phosphoreum_MAG_03__testmultiplegenomes.RAST.CDS.4197.